Phytohormone action > abscisic acid > biosynthesis > abscisic aldehyde oxidase
Oryza sativa Japonica Group, MapMan bin assignment (MapMan store resource 541)

Identifier: 11.1.1.7
Parent bin: Phytohormone action > abscisic acid > biosynthesis

Genes assigned to this bin (6):
LOC4334381, LOC4334382, LOC4342932, LOC4348072, LOC4342930, LOC4342479
